# Pantothenate and CoA biosynthesis - Candidatus Haliotispira prima
KEGG pathway hpri00770
Organism: Candidatus Haliotispira prima (Prokaryotes > Bacteria > Spirochaetota > Haliotispira)
Projected from a reference pathway through KEGG orthologs, so not all of it need apply to this organism.
Only part of this genome's gene assignments is listed here.
Class: Metabolism > Metabolism of cofactors and vitamins

Reactions
- Pantetheine 4'-phosphate <=> Dephospho-CoA. ATP + Pantetheine 4'-phosphate <=> Diphosphate + Dephospho-CoA (R03035, EC 2.7.7.3). Catalysed by pantetheine-phosphate adenylyltransferase: coaD (P0082_05715).
- Pyruvate => (S)-2-Acetolactate. (S)-2-Acetolactate + CO2 <=> 2 Pyruvate (R00226, EC 2.2.1.6). Catalysed by acetolactate synthase I/III small subunit: ilvN (P0082_02070).
- (R)-2,3-Dihydroxy-3-methylbutanoate => 3-Methyl-2-oxobutanoic acid. (R)-2,3-Dihydroxy-3-methylbutanoate <=> 3-Methyl-2-oxobutanoic acid + H2O (R04441, EC 4.2.1.9). Catalysed by dihydroxy-acid dehydratase: ilvD (P0082_04120).

Modules complete in this genome
- Valine/isoleucine biosynthesis, pyruvate => valine / 2-oxobutanoate => isoleucine (M00019)
- Coenzyme A biosynthesis, pantothenate => CoA (M00120)
